Lipoic acid metabolism - Pseudomonas tensinigenes
KEGG pathway ptz00785
Organism: Pseudomonas tensinigenes (Prokaryotes > Bacteria > other Gammaproteobacteria > Pseudomonas)
The steps and any description are KEGG's general ones. This genome's genes are matched to them by orthology.
Class: Metabolism > Metabolism of cofactors and vitamins

## Pyruvate oxidation, pyruvate => acetyl-CoA (module M00307, complete in this genome)
1. Pyruvate + Thiamin diphosphate => 2-(alpha-Hydroxyethyl)thiamine diphosphate. Pyruvate + Thiamin diphosphate <=> 2-(alpha-Hydroxyethyl)thiamine diphosphate + CO2 (R00014, EC 1.2.4.1). Catalysed by pyruvate dehydrogenase E1 component: aceE (HU718_003345), mdeB (HU718_017260).
2. 2-(alpha-Hydroxyethyl)thiamine diphosphate + Enzyme N6-(lipoyl)lysine <=> [Dihydrolipoyllysine-residue acetyltransferase] S-acetyldihydrolipoyllysine + Thiamin diphosphate (R03270, EC 1.2.4.1). Catalysed by pyruvate dehydrogenase E1 component: aceE, mdeB.
3. [Dihydrolipoyllysine-residue acetyltransferase] S-acetyldihydrolipoyllysine => Acetyl-CoA + Enzyme N6-(dihydrolipoyl)lysine. Acetyl-CoA + Enzyme N6-(dihydrolipoyl)lysine <=> CoA + [Dihydrolipoyllysine-residue acetyltransferase] S-acetyldihydrolipoyllysine (R02569, EC 2.3.1.12). Catalysed by pyruvate dehydrogenase E2 component (dihydrolipoyllysine-residue acetyltransferase): aceF (HU718_003340).
- Alternative to steps 1-3: Pyruvate => Acetyl-CoA. Pyruvate + CoA + NAD+ <=> Acetyl-CoA + CO2 + NADH + H+ (R00209, EC 1.2.1.104). Catalysed by pyruvate dehydrogenase E1 component: aceE, mdeB; dihydrolipoyl dehydrogenase: lpdA (HU718_000815), lpdA (HU718_009310), lpdA (HU718_018695); pyruvate dehydrogenase E2 component (dihydrolipoyllysine-residue acetyltransferase): aceF.
4. Enzyme N6-(dihydrolipoyl)lysine <=> Enzyme N6-(lipoyl)lysine. Enzyme N6-(dihydrolipoyl)lysine + NAD+ <=> Enzyme N6-(lipoyl)lysine + NADH + H+ (R07618, EC 1.8.1.4). Catalysed by dihydrolipoyl dehydrogenase: lpdA.

## Lipoic acid biosynthesis, plants and bacteria, octanoyl-ACP => dihydrolipoyl-E2/H (module M00881, complete in this genome)
1. Octanoyl-[acp] => [Lipoyl-carrier protein E2]-N6-octanoyl-L-lysine. Octanoyl-[acp] + Lipoyl-carrier protein E2 <=> [Lipoyl-carrier protein E2]-N6-octanoyl-L-lysine + Acyl-carrier protein (R12427, EC 2.3.1.181). Catalysed by lipoyl(octanoyl) transferase: lipB (HU718_026800).
2. [Lipoyl-carrier protein E2]-N6-octanoyl-L-lysine => Enzyme N6-(dihydrolipoyl)lysine. [Lipoyl-carrier protein E2]-N6-octanoyl-L-lysine + [Fe-S] cluster scaffold protein carrying a [4Fe-4S]2+ cluster + 2 S-Adenosyl-L-methionine + 2 Reduced [2Fe-2S] ferredoxin + 8 H+ <=> Enzyme N6-(dihydrolipoyl)lysine + [Fe-S] cluster scaffold protein + 2 Hydrogen sulfide + 4 Fe2+ + 2 L-Methionine + 2 5'-Deoxyadenosine + 2 Oxidized [2Fe-2S] ferredoxin (R12423, EC 2.8.1.8). Catalysed by lipoyl synthase: lipA (HU718_026795).
3. From the substrate of step 1: Octanoyl-[acp] => [Glycine cleavage system H]-N6-octanoyl-L-lysine. Octanoyl-[acp] + Glycine cleavage system H <=> [Glycine cleavage system H]-N6-octanoyl-L-lysine + Acyl-carrier protein (R12428, EC 2.3.1.181). Catalysed by lipoyl(octanoyl) transferase: lipB.
4. [Glycine cleavage system H]-N6-octanoyl-L-lysine => Dihydrolipoylprotein. [Glycine cleavage system H]-N6-octanoyl-L-lysine + [Fe-S] cluster scaffold protein carrying a [4Fe-4S]2+ cluster + 2 S-Adenosyl-L-methionine + 2 Reduced [2Fe-2S] ferredoxin + 8 H+ <=> Dihydrolipoylprotein + [Fe-S] cluster scaffold protein + 2 Hydrogen sulfide + 4 Fe2+ + 2 L-Methionine + 2 5'-Deoxyadenosine + 2 Oxidized [2Fe-2S] ferredoxin (R12424, EC 2.8.1.8). Catalysed by lipoyl synthase: lipA.

## Glycine cleavage system (module M00621, complete in this genome)
1. Glycine + Lipoylprotein <=> [Protein]-S8-aminomethyldihydrolipoyllysine + CO2 (R03425, EC 1.4.4.2). Catalysed by glycine cleavage system P protein (glycine dehydrogenase): gcvP (HU718_023770), gcvP (HU718_029155).
2. [Protein]-S8-aminomethyldihydrolipoyllysine + Tetrahydrofolate <=> Dihydrolipoylprotein + 5,10-Methylenetetrahydrofolate + Ammonia (R04125, EC 2.1.2.10). Catalysed by glycine cleavage system T protein (aminomethyltransferase): gcvT (HU718_023780), gcvT (HU718_029165).
3. Dihydrolipoylprotein <=> Lipoylprotein. Dihydrolipoylprotein + NAD+ <=> Lipoylprotein + NADH + H+ (R03815, EC 1.8.1.4). Catalysed by dihydrolipoyl dehydrogenase: lpdA.
4. From the substrate of step 2: Glycine + Tetrahydrofolate => Ammonia + 5,10-Methylenetetrahydrofolate. Glycine + Tetrahydrofolate + NAD+ <=> 5,10-Methylenetetrahydrofolate + Ammonia + CO2 + NADH + H+ (R01221, EC 1.4.1.27). Catalysed by glycine cleavage system P protein (glycine dehydrogenase): gcvP; dihydrolipoyl dehydrogenase: lpdA; glycine cleavage system T protein (aminomethyltransferase): gcvT; glycine cleavage system H protein: gcvH (HU718_023765), gcvH (HU718_029160).

## Further reactions
- Links Enzyme N6-(dihydrolipoyl)lysine + 2-Methylpropanoyl-CoA and [Dihydrolipoyllysine-residue (2-methylpropanoyl)transferase] S-(2-methylpropanoyl)dihydrolipoyllysine. 2-Methylpropanoyl-CoA + Enzyme N6-(dihydrolipoyl)lysine <=> CoA + [Dihydrolipoyllysine-residue (2-methylpropanoyl)transferase] S-(2-methylpropanoyl)dihydrolipoyllysine (R02662, EC 2.3.1.168). Catalysed by 2-oxoisovalerate dehydrogenase E2 component (dihydrolipoyl transacylase): HU718_018690.
- Links Enzyme N6-(dihydrolipoyl)lysine + (S)-2-Methylbutanoyl-CoA and [Dihydrolipoyllysine-residue (2-methylpropanoyl)transferase] S-(2-methylbutanoyl)dihydrolipoyllysine. (S)-2-Methylbutanoyl-CoA + Enzyme N6-(dihydrolipoyl)lysine <=> CoA + [Dihydrolipoyllysine-residue (2-methylpropanoyl)transferase] S-(2-methylbutanoyl)dihydrolipoyllysine (R03174, EC 2.3.1.168). Catalysed by 2-oxoisovalerate dehydrogenase E2 component (dihydrolipoyl transacylase): HU718_018690.
- Links Enzyme N6-(dihydrolipoyl)lysine + 3-Methylbutanoyl-CoA and [Dihydrolipoyllysine-residue (2-methylpropanoyl)transferase] S-(3-methylbutanoyl)dihydrolipoyllysine. 3-Methylbutanoyl-CoA + Enzyme N6-(dihydrolipoyl)lysine <=> CoA + [Dihydrolipoyllysine-residue (2-methylpropanoyl)transferase] S-(3-methylbutanoyl)dihydrolipoyllysine (R04097, EC 2.3.1.168). Catalysed by 2-oxoisovalerate dehydrogenase E2 component (dihydrolipoyl transacylase): HU718_018690.
- 2-Oxoglutarate + Thiamin diphosphate => 3-Carboxy-1-hydroxypropyl-ThPP. 2-Oxoglutarate + Thiamin diphosphate <=> 3-Carboxy-1-hydroxypropyl-ThPP + CO2 (R00621, EC 1.2.4.2). Catalysed by 2-oxoglutarate dehydrogenase E1 component: HU718_009300.
- 3-Carboxy-1-hydroxypropyl-ThPP + Enzyme N6-(lipoyl)lysine <=> [Dihydrolipoyllysine-residue succinyltransferase] S-succinyldihydrolipoyllysine + Thiamin diphosphate (R03316, EC 1.2.4.2). Catalysed by 2-oxoglutarate dehydrogenase E1 component: HU718_009300.
- Links Thiamin diphosphate + 3-Methyl-2-oxobutanoic acid and 2-Methyl-1-hydroxypropyl-ThPP. 3-Methyl-2-oxobutanoic acid + Thiamin diphosphate <=> 2-Methyl-1-hydroxypropyl-ThPP + CO2 (R07599, EC 1.2.4.4). Catalysed by 2-oxoisovalerate dehydrogenase E1 component subunit alpha: HU718_018680; 2-oxoisovalerate dehydrogenase E1 component subunit beta: HU718_018685.
- Links 2-Methyl-1-hydroxypropyl-ThPP + Enzyme N6-(lipoyl)lysine and Thiamin diphosphate + [Dihydrolipoyllysine-residue (2-methylpropanoyl)transferase] S-(2-methylpropanoyl)dihydrolipoyllysine. 2-Methyl-1-hydroxypropyl-ThPP + Enzyme N6-(lipoyl)lysine <=> [Dihydrolipoyllysine-residue (2-methylpropanoyl)transferase] S-(2-methylpropanoyl)dihydrolipoyllysine + Thiamin diphosphate (R07600, EC 1.2.4.4). Catalysed by 2-oxoisovalerate dehydrogenase E1 component subunit alpha: HU718_018680; 2-oxoisovalerate dehydrogenase E1 component subunit beta: HU718_018685.
- Links Thiamin diphosphate + 4-Methyl-2-oxopentanoate and 3-Methyl-1-hydroxybutyl-ThPP. 4-Methyl-2-oxopentanoate + Thiamin diphosphate <=> 3-Methyl-1-hydroxybutyl-ThPP + CO2 (R07601, EC 1.2.4.4). Catalysed by 2-oxoisovalerate dehydrogenase E1 component subunit alpha: HU718_018680; 2-oxoisovalerate dehydrogenase E1 component subunit beta: HU718_018685.
- Links 3-Methyl-1-hydroxybutyl-ThPP + Enzyme N6-(lipoyl)lysine and Thiamin diphosphate + [Dihydrolipoyllysine-residue (2-methylpropanoyl)transferase] S-(3-methylbutanoyl)dihydrolipoyllysine. 3-Methyl-1-hydroxybutyl-ThPP + Enzyme N6-(lipoyl)lysine <=> [Dihydrolipoyllysine-residue (2-methylpropanoyl)transferase] S-(3-methylbutanoyl)dihydrolipoyllysine + Thiamin diphosphate (R07602, EC 1.2.4.4). Catalysed by 2-oxoisovalerate dehydrogenase E1 component subunit alpha: HU718_018680; 2-oxoisovalerate dehydrogenase E1 component subunit beta: HU718_018685.
- Links Thiamin diphosphate + (S)-3-Methyl-2-oxopentanoic acid and 2-Methyl-1-hydroxybutyl-ThPP. (S)-3-Methyl-2-oxopentanoic acid + Thiamin diphosphate <=> 2-Methyl-1-hydroxybutyl-ThPP + CO2 (R07603, EC 1.2.4.4). Catalysed by 2-oxoisovalerate dehydrogenase E1 component subunit alpha: HU718_018680; 2-oxoisovalerate dehydrogenase E1 component subunit beta: HU718_018685.
- Links 2-Methyl-1-hydroxybutyl-ThPP + Enzyme N6-(lipoyl)lysine and Thiamin diphosphate + [Dihydrolipoyllysine-residue (2-methylpropanoyl)transferase] S-(2-methylbutanoyl)dihydrolipoyllysine. 2-Methyl-1-hydroxybutyl-ThPP + Enzyme N6-(lipoyl)lysine <=> [Dihydrolipoyllysine-residue (2-methylpropanoyl)transferase] S-(2-methylbutanoyl)dihydrolipoyllysine + Thiamin diphosphate (R07604, EC 1.2.4.4). Catalysed by 2-oxoisovalerate dehydrogenase E1 component subunit alpha: HU718_018680; 2-oxoisovalerate dehydrogenase E1 component subunit beta: HU718_018685.
- [Dihydrolipoyllysine-residue succinyltransferase] S-glutaryldihydrolipoyllysine => Enzyme N6-(dihydrolipoyl)lysine + Glutaryl-CoA. Glutaryl-CoA + Enzyme N6-(dihydrolipoyl)lysine <=> CoA + [Dihydrolipoyllysine-residue succinyltransferase] S-glutaryldihydrolipoyllysine (R02571, EC 2.3.1.61). Catalysed by 2-oxoglutarate dehydrogenase E2 component (dihydrolipoamide succinyltransferase): odhB (HU718_009305).
- [Dihydrolipoyllysine-residue succinyltransferase] S-succinyldihydrolipoyllysine => Succinyl-CoA + Enzyme N6-(dihydrolipoyl)lysine. Succinyl-CoA + Enzyme N6-(dihydrolipoyl)lysine <=> CoA + [Dihydrolipoyllysine-residue succinyltransferase] S-succinyldihydrolipoyllysine (R02570, EC 2.3.1.61). Catalysed by 2-oxoglutarate dehydrogenase E2 component (dihydrolipoamide succinyltransferase): odhB.

## Modules complete in this genome
- Glycine cleavage system (M00621)
- Pyruvate oxidation, pyruvate => acetyl-CoA (M00307)
- Lipoic acid biosynthesis, plants and bacteria, octanoyl-ACP => dihydrolipoyl-E2/H (M00881)
